Organism: Hydrogenimonas thermophila. Proteins placed by automatic annotation (unreviewed entries).

Sub-pathway: D-glycero-alpha-D-manno-heptose 7-phosphate and D-glycero-beta-D-manno-heptose 7-phosphate from sedoheptulose 7-phosphate
Step 1 of 1: D-sedoheptulose-7-phosphate isomerase (EC 5.3.1.28). Genes: gmhA (SAMN05216234_13113, A0A1I5S7E5)
  2 D-sedoheptulose 7-phosphate = D-glycero-alpha-D-manno-heptose 7-phosphate + D-glycero-beta-D-manno-heptose 7-phosphate [RHEA:27489]

Pathway: D-glycero-D-manno-heptose 7-phosphate biosynthesis (carbohydrate biosynthesis) in Hydrogenimonas thermophila.
